Lysine biosynthesis in Methanosarcina mazei Go1

Genome GCF_000007065.1 (Euryarchaeota); 7 of 12 orthologous groups present.

- MetL1, Aspartate kinase (COG0527; EC 2.7.2.4): MM_RS07335 (WP_015411810.1, 472 aa)
  L-aspartate + ATP = 4-phospho-L-aspartate + ADP
- Asd, Aspartate-semialdehyde dehydrogenase (COG0136; EC 1.2.1.11): MM_RS08365 (WP_011033563.1, 342 aa)
  L-aspartate 4-semialdehyde + phosphate + NADP(+) = 4-phospho-L-aspartate + NADPH + H(+)
- DapA, 4-hydroxy-tetrahydrodipicolinate synthase (COG0329; EC 4.3.3.7): MM_RS06220 (WP_011033150.1, 291 aa)
  L-aspartate 4-semialdehyde + pyruvate = (2S,4S)-4-hydroxy-2,3,4,5-tetrahydrodipicolinate + H2O + H(+)
- DapB, 4-hydroxy-tetrahydrodipicolinate reductase (COG0289; EC 1.17.1.8): MM_RS06225 (WP_011033151.1, 263 aa)
  (1) (S)-2,3,4,5-tetrahydrodipicolinate + NAD(+) + H2O = (2S,4S)-4-hydroxy-2,3,4,5-tetrahydrodipicolinate + NADH + H(+). (2) (S)-2,3,4,5-tetrahydrodipicolinate + NADP(+) + H2O = (2S,4S)-4-hydroxy-2,3,4,5-tetrahydrodipicolinate + NADPH + H(+)
- AbgB, N-acetyldiaminopimelate deacetylase (COG1473; EC 3.5.1.47): MM_RS11540 (WP_048043830.1, 419 aa)
  N-acetyl-(2S,6S)-2,6-diaminopimelate + H2O = (2S,6S)-2,6-diaminopimelate + acetate
- LysA, Diaminopimelate decarboxylase (COG0019; EC 4.1.1.20): MM_RS09770 (WP_011033819.1, 420 aa), MM_RS16560 (WP_011035080.1, 390 aa)
  meso-2,6-diaminopimelate + H(+) = L-lysine + CO2
- LysX, LysW-2-aminoadipate ligase (COG0189; EC 6.3.2.43): MM_RS00550 (WP_011032065.1, 324 aa), MM_RS12170 (WP_011034271.1, 301 aa)
  [amino-group carrier protein]-C-terminal-L-glutamate + L-2-aminoadipate + ATP = [amino-group carrier protein]-C-terminal-N-(1,4-dicarboxybutan-1-yl)-L-glutamine + ADP + phosphate + H(+)
Not found in this genome: DapD (COG2171), DapF (COG0253), ARO8 (COG1167), Lys2b (COG3320), Saccharopine reductase (COG1748)
